Protein sumoylation in Podilymbus podiceps

Class: Protein modification. Proteins placed by automatic annotation (unreviewed entries).

Other members. Genes: Pias2 (PODPOD_R13975, A0A7L0SXK6), Nsmce2 (PODPOD_R01234, A0A7L0T7S5), Pias4 (PODPOD_R05260, A0A7L0T9W0), Pias1 (PODPOD_R14397, A0A7L0TBF6), Pias3 (PODPOD_R01050, A0A7L0TCV1)
